Organism: Magnolia biondii
Source: MapMan bin assignment (PLAZA 5.0)

NADH:cytochrome-b5 reductase (2):
MBI13_g41273_MAGBIO, MBI19_g34089_MAGBIO

Cytochrome shuttle hemoprotein (8):
MBI19_g06122_MAGBIO, MBI07_g40373_MAGBIO, MBI04_g33416_MAGBIO, MBI07_g32041_MAGBIO, MBI12_g13709_MAGBIO, MBI11_g04275_MAGBIO, MBI10_g06897_MAGBIO, MBI07_g39813_MAGBIO

MapMan bin: Lipid metabolism > fatty acid biosynthesis > fatty acid desaturation > electron supply
Identifier: 5.1.7.1
Parent bin: Lipid metabolism > fatty acid biosynthesis > fatty acid desaturation
Child terms with annotated genes: Lipid metabolism > fatty acid biosynthesis > fatty acid desaturation > electron supply > NADH:cytochrome-b5 reductase (CBR1) (2); Lipid metabolism > fatty acid biosynthesis > fatty acid desaturation > electron supply > cytochrome electron shuttle hemoprotein (Cyt-b5) (8)
